Organism: Tilletiopsis washingtonensis. Proteins placed by automatic annotation (unreviewed entries).

Sub-pathway: myo-inositol from D-glucose 6-phosphate
Step 1 of 2: inositol-3-phosphate synthase (EC 5.5.1.4). Genes: FA09DRAFT_198946 (A0A316ZDY7)
  D-glucose 6-phosphate = 1D-myo-inositol 3-phosphate [RHEA:10716]
Step 2 of 2: inositol-phosphate phosphatase (EC 3.1.3.25). Genes: FA09DRAFT_358850 (A0A316ZGM9)
  a myo-inositol phosphate + H2O = myo-inositol + phosphate [RHEA:24056]

Pathway: myo-inositol biosynthesis (polyol metabolism) in Tilletiopsis washingtonensis.
